One subsystem of Gut microbiome atlas model msp_0949, a genome-scale metabolic model of unclassified Erysipelotrichaceae (metagenomic species pangenome msp_0949): 13 reactions.
The model file names no subsystems; reactions are grouped by the subsystem or pathway that their identifiers have in BiGG, VMH, KEGG or MetaCyc, so a group may be only a fragment of its pathway.

1. D-Glucitol:NAD+ 2-oxidoreductase, EC 1.1.1.14, 1.1.1.15
   NAD + Sorbitol <-> NADH + H+ + D-Fructose  (cytosol)

2. Protein-N(pai)-phosphohistidine:sugar N(pai)-phosphotransferase, EC 2.7.1.69
   H+ + D-Fructose + Protein N-pros-phosphohistidine -> D-fructose-1-phosphate + Protein histidine  (cytosol)

3. ATP:D-fructose-1-phosphate 6-phosphotransferase, EC 2.7.1.56
   ATP + D-fructose-1-phosphate -> ADP + D-fructose-1,6-bisphosphate  (cytosol)

4. D-Fructose 1-phosphate D-glyceraldehyde-3-phosphate-lyase, EC 4.1.2.13
   D-fructose-1-phosphate -> Glycerone-phosphate + D-Glyceraldehyde  (cytosol)

5. L-Fuculose-1-phosphate lactaldehyde-lyase, EC 4.1.2.17
   L-Fuculose1-phosphate <-> Glycerone-phosphate + L-Lactaldehyde  (cytosol)

6. L-Rhamnulose-1-phosphate lactaldehyde-lyase, EC 4.1.2.19
   L-Rhamnulose 1-phosphate <-> Glycerone-phosphate + L-Lactaldehyde  (cytosol)

7. rxn01619, EC 4.1.2.-
   2-Dehydro-3-deoxy-L-rhamnonate <-> Pyruvate + L-Lactaldehyde  (cytosol)

8. Protein-N(pai)-phosphohistidine:sugar N(pai)-phosphotransferase, EC 2.7.1.69
   H+ + D-Mannose + Protein N-pros-phosphohistidine -> D-mannose-6-phosphate + Protein histidine  (cytosol)

9. D-Mannose 6-phosphate 1,6-phosphomutase, EC 5.4.2.8
   D-mannose-6-phosphate <-> D-Mannose1-phosphate  (cytosol)

10. GTP:alpha-D-mannose-1-phosphate guanylyltransferase, EC 2.7.7.13
   GTP + D-Mannose1-phosphate <-> PPi + GDP-mannose  (cytosol)

11. GDPmannose 4,6-hydro-lyase, EC 4.2.1.47
   GDP-mannose -> H2O + GDP-4-dehydro-D-rhamnose  (cytosol)

12. Protein-N(pai)-phosphohistidine:sugar N(pai)-phosphotransferase, EC 2.7.1.69
   H+ + D-Mannitol + Protein N-pros-phosphohistidine -> D-mannitol-1-phosphate + Protein histidine  (cytosol)

13. Protein-N(pai)-phosphohistidine:sugar N(pai)-phosphotransferase, EC 2.7.1.69
   H+ + L-Sorbose + Protein N-pros-phosphohistidine -> L-Sorbose 1P + Protein histidine  (cytosol)

Subsystem: Fructose and mannose metabolism